Organism: Homo sapiens
Evidence: text mining, prediction, high-throughput screens or automatic expansion of pathway diagrams; not curated as such by hand

Text-mined or predicted regulation:
1. E2F1 (Transcription factor E2F1) regulates transcription of [this gene product] [PAZAR, DoRothEA confidence D; PMID 21310950]
2. Transcription factors without a cited paper, each regulates transcription of [this gene product]: ASCL1, ATF1, ATF7, CBX2, CTCFL, E2F6, ERG, ESRRA, ETV1, GABPA, GFI1B, HIF1A, HOXA9, IKZF1, KLF3, KLF9, MAFB, MEIS1, MYB, MYCN, MYOD1, NANOG, NFYB, PBX2, PDX1, PKNOX1, PRDM14, SOX6, STAT5B, TCF3, TP73, TWIST1, USF1, USF2, ZBTB7A, ZKSCAN1, ZNF143, ZNF24, ZNF263, ZNF92 [ReMap, DoRothEA confidence D]; CEBPA, ETS1, FOS, FOXA1, GATA3, HNF4A, SPI1, STAT1 [PAZAR, DoRothEA confidence D]; CEBPB, GATA2, HDAC2, JUN, JUNB, JUND, MAFK, SMARCA4, TAF1, TBP [ENCODE-distal]; CTCF, MITF, RUNX1, TFAP2C [PAZAR, ReMap, DoRothEA confidence B]; EGR1 [JASPAR, PAZAR, DoRothEA confidence C]; ESR1 [ARACNe-GTEx, PAZAR, DoRothEA confidence D]; FLI1, MEIS2, RARA [ARACNe-GTEx, ReMap, DoRothEA confidence C]; MAX, MYC, TAL1 [ENCODE-distal, ReMap, DoRothEA confidence D]

Target: MAN1C1
Identifier: Q9NR34
Protein name: Mannosyl-oligosaccharide 1,2-alpha-mannosidase IC